One subsystem of EMBL GEMs Mucinivorans hirudinis, a genome-scale metabolic model of Mucinivorans hirudinis: 9 reactions.
The model file names no subsystems; reactions are grouped by the subsystem or pathway that their identifiers have in BiGG, VMH, KEGG or MetaCyc, so a group may be only a fragment of its pathway.

reaction | equation | compartment | EC | gene rule | PMID
FASm220 | 3 H+ + (S)-Methylmalonyl-CoA + 2 NADPH + Arachidic acid → CO2 + CoA + H2O + 2 NADP+ + Methyl behenic acid | cytosol | - | - | -
FASm240 | 3 H+ + (S)-Methylmalonyl-CoA + 2 NADPH + Methyl behenic acid → CO2 + CoA + H2O + 2 NADP+ + Dimethyl lignoceric acid | cytosol | - | - | -
FASm260 | 3 H+ + (S)-Methylmalonyl-CoA + 2 NADPH + Dimethyl lignoceric acid → CO2 + CoA + H2O + 2 NADP+ + Tri-methyl hexacosanoate | cytosol | - | - | -
FASm280 | 3 H+ + (S)-Methylmalonyl-CoA + 2 NADPH + Tri-methyl hexacosanoate → CO2 + CoA + H2O + 2 NADP+ + Tetra-methyl octacosanoate | cytosol | - | - | -
PDIMAS | 2 H+ + 2 Tetra-methyl octacosanoate + Phthiocerol A → 2 H2O + Phthiocerol dimycocerosate A (Mtb) | cytosol | - | - | -
PREPTHS | 14 H+ + 2 Malonyl-CoA + 2 (S)-Methylmalonyl-CoA + 10 NADPH + Eicosanoyl-ACP (n-C20:0) → 2 CO2 + 4 CoA + 5 H2O + 10 NADP+ + Phthiocerol precursor bound ACP | cytosol | - | - | -
PREPHACPH | H2O + Phthiocerol precursor bound ACP → Acyl carrier protein + H+ + Phthiocerol precursor | cytosol | - | - | -
PHTHDLS | H+ + Phthiocerol precursor → CO2 + Phthiodolone | cytosol | - | - | -
PHTHS | S-Adenosyl-L-methionine + NADPH + Phthiodolone → S-Adenosyl-L-homocysteine + NADP+ + Phthiocerol A | cytosol | - | - | -

Subsystem: Membrane Metabolism